D-tagatose 6-phosphate degradation in Vibrio hangzhouensis

Class: Carbohydrate metabolism. Proteins placed by automatic annotation (unreviewed entries).

Other members. Genes: SAMN04488244_12040 (A0A1H6B8B5), SAMN04488244_12043 (A0A1H6B959)
